Organism: Daucus carota
Source: MapMan bin assignment (PLAZA 5.0)

Genes assigned to this bin (3):
- DCAR_030714
- DCAR_024111
- DCAR_025010

MapMan bin: Vesicle trafficking > ER export trafficking > Coat protein II (COPII) coatomer machinery > coat protein complex > Sec23/24 cargo adaptor subcomplex > component Sec23
Identifier: 22.1.1.1.3.1
Parent bin: Vesicle trafficking > ER export trafficking > Coat protein II (COPII) coatomer machinery > coat protein complex > Sec23/24 cargo adaptor subcomplex
